Glyoxylate Metabolism in Thermosulfurimonas dismutans S95
Subsystem of EMBL GEMs Thermosulfurimonas dismutans S95, a genome-scale metabolic model of Thermosulfurimonas dismutans S95. It holds 3 reactions and 1 gene.
The model file names no subsystems; reactions are grouped by the subsystem or pathway that their identifiers have in BiGG, VMH, KEGG or MetaCyc, so a group may be only a fragment of its pathway.

reaction | equation | compartment | EC | gene rule | PMID
GLXCL: Glyoxalate carboligase | 2 Glyoxylate + H+ -> 2-Hydroxy-3-oxopropanoate + CO2 | cytosol | 4.1.1.47 | - | -
GLYCK: Glycerate kinase | ATP + (R)-Glycerate -> 3-Phospho-D-glycerate + ADP + H+ | cytosol | 2.7.1.31 | - | -
GLYCLTDx: Glycolate dehydrogenase (NAD) | Glyoxylate + H+ + NADH -> Glycolate + NAD+ | cytosol | 1.1.1.79 | WP_068668824.1 | -